Arginine and proline metabolism in Deinococcus soli Cha et al 2016 N5
Subsystem of EMBL GEMs Deinococcus soli Cha et al 2016 N5, a genome-scale metabolic model of Deinococcus soli Cha et al 2016 N5. It holds 21 reactions and 21 genes.
The model file names no subsystems; reactions are grouped by the subsystem or pathway that their identifiers have in BiGG, VMH, KEGG or MetaCyc, so a group may be only a fragment of its pathway.

reaction | equation | compartment | EC | gene rule | PMID
ACODA: Acetylornithine deacetylase | N2-Acetyl-L-ornithine + H2O → Acetate + Ornithine | cytosol | 3.5.1.16 | WP_046843546.1 or WP_046843972.1 | -
OCBT: Ornithine carbamoyltransferase | Carbamoyl phosphate + Ornithine ⇌ L-Citrulline + H+ + Phosphate | cytosol | 2.1.3.3 | WP_046842955.1 | -
ARGSS: Argininosuccinate synthase | L-Aspartate + ATP + L-Citrulline → AMP + N(omega)-(L-Arginino)succinate + H+ + Diphosphate | cytosol | 6.3.4.5 | WP_046843853.1 | -
ARGSL: Argininosuccinate lyase | N(omega)-(L-Arginino)succinate ⇌ L-Arginine + Fumarate | cytosol | 4.3.2.1 | WP_046843855.1 | -
ARGDC: Arginine decarboxylase | L-Arginine + H+ → Agmatine + CO2 | cytosol | 4.1.1.19 | WP_046843846.1 | -
ORNTA: Ornithine transaminase | 2-Oxoglutarate + Ornithine → L-Glutamate + L-Glutamate 5-semialdehyde | cytosol | 2.6.1.13 | WP_046842389.1 | -
G5SADs: L-glutamate 5-semialdehyde dehydratase (spontaneous) | L-Glutamate 5-semialdehyde → 1-Pyrroline-5-carboxylate + H+ + H2O | cytosol | - | none (spontaneous) | -
P5CD: 1-pyrroline-5-carboxylate dehydrogenase | 1-Pyrroline-5-carboxylate + 2 H2O + NAD+ → L-Glutamate + H+ + NADH | cytosol | 1.5.1.12 | WP_046842695.1 | -
ACGS: N-acetylglutamate synthase | Acetyl-CoA + L-Glutamate → N-Acetyl-L-glutamate + CoA + H+ | cytosol | 2.3.1.1 | WP_046843858.1 or WP_046844653.1 | -
ACGK: Acetylglutamate kinase | N-Acetyl-L-glutamate + ATP → N-Acetyl-L-glutamyl 5-phosphate + ADP | cytosol | 2.7.2.8 | WP_046844216.1 or WP_046844754.1 | -
AGPR: N-acetyl-g-glutamyl-phosphate reductase | N-Acetyl-L-glutamate 5-semialdehyde + NADP+ + Phosphate ⇌ N-Acetyl-L-glutamyl 5-phosphate + H+ + NADPH | cytosol | 1.2.1.38 | WP_046842953.1 or WP_081424482.1 | -
ACOTA: Acetylornithine transaminase | N2-Acetyl-L-ornithine + 2-Oxoglutarate ⇌ N-Acetyl-L-glutamate 5-semialdehyde + L-Glutamate | cytosol | 2.6.1.11 | WP_046842479.1 | -
NACODA: N-acetylornithine deacetylase | N-Acetyl-L-glutamate 5-semialdehyde + H2O → Acetate + L-Glutamate 5-semialdehyde | cytosol | - | WP_046843546.1 or WP_046843972.1 | -
GLU5K: Glutamate 5-kinase | ATP + L-Glutamate → ADP + L-Glutamate 5-phosphate | cytosol | 2.7.2.11 | WP_046842678.1 | -
G5SD: Glutamate-5-semialdehyde dehydrogenase | L-Glutamate 5-phosphate + H+ + NADPH → L-Glutamate 5-semialdehyde + NADP+ + Phosphate | cytosol | 1.2.1.41 | WP_081424655.1 | -
P5CR: Pyrroline-5-carboxylate reductase | 1-Pyrroline-5-carboxylate + 2 H+ + NADPH → NADP+ + L-Proline | cytosol | 1.5.1.2 | WP_046842310.1 | -
P5CRx: Pyrroline-5-carboxylate reductase(nadh) | 1-Pyrroline-5-carboxylate + 2 H+ + NADH → NAD+ + L-Proline | cytosol | 1.5.99.8 | WP_046842310.1 | -
CBPS: Carbamoyl-phosphate synthase (glutamine-hydrolysing) | 2 ATP + L-Glutamine + H2O + Bicarbonate → 2 ADP + Carbamoyl phosphate + L-Glutamate + 2 H+ + Phosphate | cytosol | 6.3.5.5 | WP_046843849.1 or WP_046843859.1 or (WP_046843849.1 and WP_046843859.1) | -
PTRCTA: Putrescine Transaminase | 2-Oxoglutarate + Putrescine → 4-Aminobutanal + L-Glutamate | cytosol | 2.6.1.82 | WP_046842389.1 | -
ABUTD: Aminobutyraldehyde dehydrogenase | 4-Aminobutanal + H2O + NAD+ → 4-Aminobutanoate + 2 H+ + NADH | cytosol | 1.2.1.3 | - | -
ABTA: 4-aminobutyrate transaminase | 4-Aminobutanoate + 2-Oxoglutarate → L-Glutamate + Succinic semialdehyde | cytosol | 2.6.1.19 | WP_046843071.1 | -